A KEGG organism pathway
Organism: Staphylococcus cohnii (Prokaryotes > Bacteria > Bacilli > Staphylococcus)
Derived from the reference map by orthology, which does not show that the pathway is active here.
Only part of this genome's gene assignments is listed here.

## Genes
* BZ166_10070: DNA-3-methyladenine glycosylase [K01246; EC 3.2.2.20]
* BZ166_06085: DNA-3-methyladenine glycosidase [K01247; EC 3.2.2.21]
* ligA (BZ166_08890): DNA ligase (NAD+) [K01972; EC 6.5.1.2]
* BZ166_02630: uracil-DNA glycosylase [K03648; EC 3.2.2.27]

This pathway is Base excision repair - Staphylococcus cohnii.
KEGG pathway scoh03410
Class: Genetic Information Processing > Replication and repair

Base excision repair (BER) is the predominant DNA damage repair pathway for the processing of small base lesions, derived from oxidation and alkylation damages. BER is normally defined as DNA repair initiated by lesion-specific DNA glycosylases and completed by either of the two sub-pathways: short-patch BER where only one nucleotide is replaced and long-patch BER where 2-13 nucleotides are replaced. Each sub-pathway of BER relies on the formation of protein complexes that assemble at the site of the DNA lesion and facilitate repair in a coordinated fashion. This process of complex formation appears to provide an increase in specificity and efficiency to the BER pathway, thereby facilitating the maintenance of genome integrity by preventing the accumulation of highly toxic repair intermediates.
